Gluconeogenesis in Ferroglobus placidus DSM 10642

Class: Carbohydrate biosynthesis. Proteins placed by automatic annotation (unreviewed entries).

Member: fructose-bisphosphatase (EC 3.1.3.11); fructose-bisphosphate aldolase (EC 4.1.2.13). Genes: fbp (Ferp_1532, D3RYX0)
  beta-D-fructose 1,6-bisphosphate + H2O = beta-D-fructose 6-phosphate + phosphate [RHEA:11064]
  beta-D-fructose 1,6-bisphosphate = D-glyceraldehyde 3-phosphate + dihydroxyacetone phosphate [RHEA:14729]
Member: pyruvate, water dikinase (EC 2.7.9.2). Genes: Ferp_2110 (D3S0H8), Ferp_0085 (D3S138)
  pyruvate + ATP + H2O = phosphoenolpyruvate + AMP + phosphate + 2 H(+) [RHEA:11364]
Member: triose-phosphate isomerase (EC 5.3.1.1). Genes: tpiA (Ferp_2128, D3S0L8)
  D-glyceraldehyde 3-phosphate = dihydroxyacetone phosphate [RHEA:18585]
